Polypeptide chain elongation in Celeribacter neptunius

Class: Protein biosynthesis. Proteins placed by automatic annotation (unreviewed entries).

Other members. Genes: efp (SAMN04487991_1686, A0A1I3PHF9)
